A KEGG organism pathway
Organism: Thermomonas sp. HDW16 (Prokaryotes > Bacteria > other Gammaproteobacteria > Thermomonas)
Projected from a reference pathway through KEGG orthologs, so not all of it need apply to this organism.

Reactions
- 2-Hydroxy-2,4-pentadienoate => 4-Hydroxy-2-oxopentanoate. 2-Hydroxy-2,4-pentadienoate + H2O <=> 4-Hydroxy-2-oxopentanoate (R02601, EC 4.2.1.80). Catalysed by 2-keto-4-pentenoate hydratase: G7079_00440.
- 2-Hydroxy-5-methyl-cis,cis-muconic semialdehyde => 2-Hydroxy-5-methyl-cis,cis-muconate. 2-Hydroxy-5-methyl-cis,cis-muconic semialdehyde + NAD+ + H2O <=> 2-Hydroxy-5-methyl-cis,cis-muconate + NADH + H+ (R05353, EC 1.2.1.85). Catalysed by aminomuconate-semialdehyde/2-hydroxymuconate-6-semialdehyde dehydrogenase: G7079_08025.

This pathway is Xylene degradation - Thermomonas sp. HDW16.
KEGG pathway theh00622
Class: Metabolism > Xenobiotics biodegradation and metabolism
